Pathway: Lipoic acid metabolism - Usitatibacter palustris
KEGG pathway upl00785
Organism: Usitatibacter palustris (Prokaryotes > Bacteria > Betaproteobacteria > Usitatibacter)
Derived from the reference map by orthology, which does not show that the pathway is active here.
Class: Metabolism > Metabolism of cofactors and vitamins

Pyruvate oxidation, pyruvate => acetyl-CoA (module M00307, complete in this genome):
(1) Pyruvate + Thiamin diphosphate => 2-(alpha-Hydroxyethyl)thiamine diphosphate. Pyruvate + Thiamin diphosphate <=> 2-(alpha-Hydroxyethyl)thiamine diphosphate + CO2 (R00014, EC 1.2.4.1). Catalysed by pyruvate dehydrogenase E1 component: aceE (DSM104440_01366).
(2) 2-(alpha-Hydroxyethyl)thiamine diphosphate + Enzyme N6-(lipoyl)lysine <=> [Dihydrolipoyllysine-residue acetyltransferase] S-acetyldihydrolipoyllysine + Thiamin diphosphate (R03270, EC 1.2.4.1). Catalysed by pyruvate dehydrogenase E1 component: aceE.
(3) [Dihydrolipoyllysine-residue acetyltransferase] S-acetyldihydrolipoyllysine => Acetyl-CoA + Enzyme N6-(dihydrolipoyl)lysine. Acetyl-CoA + Enzyme N6-(dihydrolipoyl)lysine <=> CoA + [Dihydrolipoyllysine-residue acetyltransferase] S-acetyldihydrolipoyllysine (R02569, EC 2.3.1.12). Catalysed by pyruvate dehydrogenase E2 component (dihydrolipoyllysine-residue acetyltransferase): aceF (DSM104440_01365).
Alternative to steps 1-3: Pyruvate => Acetyl-CoA. Pyruvate + CoA + NAD+ <=> Acetyl-CoA + CO2 + NADH + H+ (R00209, EC 1.2.1.104). Catalysed by pyruvate dehydrogenase E1 component: aceE; dihydrolipoyl dehydrogenase: sthA_1 (DSM104440_01364), pdhD (DSM104440_01541), lpd (DSM104440_01717); pyruvate dehydrogenase E2 component (dihydrolipoyllysine-residue acetyltransferase): aceF. Alternatively: 2 Reduced ferredoxin + Acetyl-CoA + CO2 + 2 H+ <=> 2 Oxidized ferredoxin + Pyruvate + CoA (R01196, EC 1.2.7.1). Catalysed by pyruvate ferredoxin oxidoreductase alpha subunit: porA (DSM104440_00991); pyruvate ferredoxin oxidoreductase beta subunit: DSM104440_00992; pyruvate ferredoxin oxidoreductase gamma subunit: padE (DSM104440_00990).
(4) Enzyme N6-(dihydrolipoyl)lysine <=> Enzyme N6-(lipoyl)lysine. Enzyme N6-(dihydrolipoyl)lysine + NAD+ <=> Enzyme N6-(lipoyl)lysine + NADH + H+ (R07618, EC 1.8.1.4). Catalysed by dihydrolipoyl dehydrogenase: sthA_1, pdhD, lpd.

Lipoic acid biosynthesis, plants and bacteria, octanoyl-ACP => dihydrolipoyl-E2/H (module M00881, complete in this genome):
(1) Octanoyl-[acp] => [Lipoyl-carrier protein E2]-N6-octanoyl-L-lysine. Octanoyl-[acp] + Lipoyl-carrier protein E2 <=> [Lipoyl-carrier protein E2]-N6-octanoyl-L-lysine + Acyl-carrier protein (R12427, EC 2.3.1.181). Catalysed by lipoyl(octanoyl) transferase: lipB (DSM104440_03683).
(2) [Lipoyl-carrier protein E2]-N6-octanoyl-L-lysine => Enzyme N6-(dihydrolipoyl)lysine. [Lipoyl-carrier protein E2]-N6-octanoyl-L-lysine + [Fe-S] cluster scaffold protein carrying a [4Fe-4S]2+ cluster + 2 S-Adenosyl-L-methionine + 2 Reduced [2Fe-2S] ferredoxin + 8 H+ <=> Enzyme N6-(dihydrolipoyl)lysine + [Fe-S] cluster scaffold protein + 2 Hydrogen sulfide + 4 Fe2+ + 2 L-Methionine + 2 5'-Deoxyadenosine + 2 Oxidized [2Fe-2S] ferredoxin (R12423, EC 2.8.1.8). Catalysed by lipoyl synthase: lipA (DSM104440_03684).
(3) From the substrate of step 1: Octanoyl-[acp] => [Glycine cleavage system H]-N6-octanoyl-L-lysine. Octanoyl-[acp] + Glycine cleavage system H <=> [Glycine cleavage system H]-N6-octanoyl-L-lysine + Acyl-carrier protein (R12428, EC 2.3.1.181). Catalysed by lipoyl(octanoyl) transferase: lipB.
(4) [Glycine cleavage system H]-N6-octanoyl-L-lysine => Dihydrolipoylprotein. [Glycine cleavage system H]-N6-octanoyl-L-lysine + [Fe-S] cluster scaffold protein carrying a [4Fe-4S]2+ cluster + 2 S-Adenosyl-L-methionine + 2 Reduced [2Fe-2S] ferredoxin + 8 H+ <=> Dihydrolipoylprotein + [Fe-S] cluster scaffold protein + 2 Hydrogen sulfide + 4 Fe2+ + 2 L-Methionine + 2 5'-Deoxyadenosine + 2 Oxidized [2Fe-2S] ferredoxin (R12424, EC 2.8.1.8). Catalysed by lipoyl synthase: lipA.

Glycine cleavage system (module M00621, complete in this genome):
(1) Glycine + Lipoylprotein <=> [Protein]-S8-aminomethyldihydrolipoyllysine + CO2 (R03425, EC 1.4.4.2). Catalysed by glycine cleavage system P protein (glycine dehydrogenase): gcvP (DSM104440_02228).
(2) [Protein]-S8-aminomethyldihydrolipoyllysine + Tetrahydrofolate <=> Dihydrolipoylprotein + 5,10-Methylenetetrahydrofolate + Ammonia (R04125, EC 2.1.2.10). Catalysed by glycine cleavage system T protein (aminomethyltransferase): gcvT (DSM104440_02230).
(3) Dihydrolipoylprotein <=> Lipoylprotein. Dihydrolipoylprotein + NAD+ <=> Lipoylprotein + NADH + H+ (R03815, EC 1.8.1.4). Catalysed by dihydrolipoyl dehydrogenase: sthA_1, pdhD, lpd.
(4) From the substrate of step 2: Glycine + Tetrahydrofolate => Ammonia + 5,10-Methylenetetrahydrofolate. Glycine + Tetrahydrofolate + NAD+ <=> 5,10-Methylenetetrahydrofolate + Ammonia + CO2 + NADH + H+ (R01221, EC 1.4.1.27). Catalysed by glycine cleavage system P protein (glycine dehydrogenase): gcvP; dihydrolipoyl dehydrogenase: sthA_1, pdhD, lpd; glycine cleavage system T protein (aminomethyltransferase): gcvT; glycine cleavage system H protein: gcvH (DSM104440_02229).

Further reactions:
2-Oxoglutarate + Thiamin diphosphate => 3-Carboxy-1-hydroxypropyl-ThPP. 2-Oxoglutarate + Thiamin diphosphate <=> 3-Carboxy-1-hydroxypropyl-ThPP + CO2 (R00621, EC 1.2.4.2). Catalysed by 2-oxoglutarate dehydrogenase E1 component: sucA (DSM104440_01713).
3-Carboxy-1-hydroxypropyl-ThPP + Enzyme N6-(lipoyl)lysine <=> [Dihydrolipoyllysine-residue succinyltransferase] S-succinyldihydrolipoyllysine + Thiamin diphosphate (R03316, EC 1.2.4.2). Catalysed by 2-oxoglutarate dehydrogenase E1 component: sucA.
[Dihydrolipoyllysine-residue succinyltransferase] S-glutaryldihydrolipoyllysine => Enzyme N6-(dihydrolipoyl)lysine + Glutaryl-CoA. Glutaryl-CoA + Enzyme N6-(dihydrolipoyl)lysine <=> CoA + [Dihydrolipoyllysine-residue succinyltransferase] S-glutaryldihydrolipoyllysine (R02571, EC 2.3.1.61). Catalysed by 2-oxoglutarate dehydrogenase E2 component (dihydrolipoamide succinyltransferase): sucB (DSM104440_01714).
[Dihydrolipoyllysine-residue succinyltransferase] S-succinyldihydrolipoyllysine => Succinyl-CoA + Enzyme N6-(dihydrolipoyl)lysine. Succinyl-CoA + Enzyme N6-(dihydrolipoyl)lysine <=> CoA + [Dihydrolipoyllysine-residue succinyltransferase] S-succinyldihydrolipoyllysine (R02570, EC 2.3.1.61). Catalysed by 2-oxoglutarate dehydrogenase E2 component (dihydrolipoamide succinyltransferase): sucB.

Modules complete in this genome:
Glycine cleavage system (M00621)
Pyruvate oxidation, pyruvate => acetyl-CoA (M00307)
Lipoic acid biosynthesis, plants and bacteria, octanoyl-ACP => dihydrolipoyl-E2/H (M00881)
